A KEGG organism pathway
Organism: Microbacterium betulae (Prokaryotes > Bacteria > Actinomycetota > Microbacterium)
The steps and any description are KEGG's general ones. This genome's genes are matched to them by orthology.

## Reaction sequence 1
1) L-Serine => O-Acetyl-L-serine. L-Serine + Acetyl-CoA <=> O-Acetyl-L-serine + CoA (R00586, EC 2.3.1.30). Catalysed by serine O-acetyltransferase: cysE (N8K70_12065), N8K70_14775.
2) O-Acetyl-L-serine + Hydrogen sulfide => L-Cysteine. O-Acetyl-L-serine + Hydrogen sulfide <=> L-Cysteine + Acetate (R00897, EC 2.5.1.47). Catalysed by cysteine synthase: cysK (N8K70_12060).

## Further reactions
Sulfite <=> Hydrogen sulfide. Hydrogen sulfide + 3 NADP+ + 3 H2O <=> Sulfite + 3 NADPH + 3 H+ (R00858, EC 1.8.1.2). Catalysed by sulfite reductase (NADPH) flavoprotein alpha-component: N8K70_03220.
O-Succinyl-L-homoserine + Hydrogen sulfide => Succinate + L-Homocysteine. O-Succinyl-L-homoserine + Hydrogen sulfide <=> L-Homocysteine + Succinate (R01288, EC 2.5.1.48). Catalysed by cystathionine gamma-synthase: N8K70_03480.
Thiosulfate => Sulfite. Thiosulfate + Cyanide ion <=> Sulfite + Thiocyanate (R01931, EC 2.8.1.1). Catalysed by thiosulfate/3-mercaptopyruvate sulfurtransferase: N8K70_00595, N8K70_01975, N8K70_01990, N8K70_04790, N8K70_07660.
L-Homoserine => O-Succinyl-L-homoserine. Succinyl-CoA + L-Homoserine <=> CoA + O-Succinyl-L-homoserine (R01777, EC 2.3.1.46). Catalysed by homoserine O-acetyltransferase/O-succinyltransferase: N8K70_12340.
Alkanesulfonate => Sulfite. Alkanesulfonate + Reduced FMN + Oxygen <=> Aldehyde + FMN + Sulfite + H2O (R07210, EC 1.14.14.5). Catalysed by FMN reductase: N8K70_05195, N8K70_11725, N8K70_13885.
Dimethyl sulfone => Methanesulfonic acid. Dimethyl sulfone + 2 Reduced FMN + 2 Oxygen <=> Methanesulfonic acid + Formaldehyde + 2 FMN + 2 H2O (R10203, EC 1.14.14.35). Catalysed by dimethylsulfone monooxygenase: N8K70_02125, N8K70_07680, sfnG (N8K70_12410).
Methanesulfonic acid => Sulfite. Methanesulfonic acid + Reduced FMN + Oxygen <=> FMN + Sulfite + H2O + Formaldehyde (R10206, EC 1.14.14.34, 1.14.14.5). Catalysed by FMN reductase: N8K70_05195, N8K70_11725, N8K70_13885.

## Other genes on the map
N8K70_10305: aliphatic sulfonate ABC transporter substrate-binding protein [K15553]
N8K70_10300: ABC transporter permease [K15554]
N8K70_10310: ABC transporter ATP-binding protein [K15555; EC 7.6.2.14]

Name of this pathway: Sulfur metabolism - Microbacterium betulae
KEGG pathway mbet00920
Class: Metabolism > Energy metabolism

Sulfur is an essential element for life and the metabolism of organic sulfur compounds plays an important role in the global sulfur cycle. Sulfur occurs in various oxidation states ranging from +6 in sulfate to -2 in sulfide (H2S). Sulfate reduction can occur in both an energy consuming assimilatory pathway and an energy producing dissimilatory pathway. The assimilatory pathway, which is found in a wide range of organisms, produces reduced sulfur compounds for the biosynthesis of S-containing amino acids and does not lead to direct excretion of sulfide. In the dissimilatory pathway, which is restricted to obligatory anaerobic bacterial and archaeal lineages, sulfate (or sulfur) is the terminal electron acceptor of the respiratory chain producing large quantities of inorganic sulfide. Both pathways start from the activation of sulfate by reaction with ATP to form adenylyl sulfate (APS). In the assimilatory pathway APS is converted to 3'-phosphoadenylyl sulfate (PAPS) and then reduced to sulfite, and sulfite is further reduced to sulfide by the assimilatory sulfite reductase. In the dissimilatory pathway APS is directly reduced to sulfite, and sulfite is further reduced to sulfide by the dissimilatory sulfite reductase. The capacity for oxidation of sulfur is quite widespread among bacteria and archaea, comprising phototrophs and chemolithoautotrophs. The SOX (sulfur-oxidation) system is a well-known sulfur oxidation pathway and is found in both photosynthetic and non-photosynthetic sulfur-oxidizing bacteria. Green sulfur bacteria and purple sulfur bacteria carry out anoxygenic photosynthesis with reduced sulfur compounds such as sulfide and elemental sulfur, as well as thiosulfate (in some species with the SOX system), as the electron donor for photoautotrophic growth. In some chemolithoautotrophic sulfur oxidizers (such as Thiobacillus denitrificans), it has been suggested that dissimilatory sulfur reduction enzymes operate in the reverse direction, forming a sulfur oxidation pathway from sulfite to APS and then to sulfate.

## Modules complete in this genome
Cysteine biosynthesis, serine => cysteine (M00021)
